# Coenzyme metabolism > chlorophyll metabolism > chlorophyll biosynthesis > Mg-protoporphyrin IX monomethylester cyclase complex > scaffolding component LCAA

Organism: Marchantia polymorpha
Source: MapMan bin assignment (MapMan store resource 538)

Genes assigned to this bin (1):
- mapoly0086s0004

Identifier: 7.13.1.3.2
Parent bin: Coenzyme metabolism > chlorophyll metabolism > chlorophyll biosynthesis > Mg-protoporphyrin IX monomethylester cyclase complex
